MapMan bin: Vesicle trafficking > exocytic trafficking > secretory vesicle trafficking
Species: Trochodendron aralioides
Database: MapMan bin assignment (PLAZA 5.0)
Identifier: 22.5.3
Parent bin: Vesicle trafficking > exocytic trafficking
Child terms with annotated genes: Vesicle trafficking > exocytic trafficking > secretory vesicle trafficking > membrane trafficking factor (GFS9) (1); Vesicle trafficking > exocytic trafficking > secretory vesicle trafficking > ECHIDNA-YIP trafficking complex (8)

Vesicle trafficking > exocytic trafficking > secretory vesicle trafficking > membrane trafficking factor (GFS9) (1):
TAR633G2330

Vesicle trafficking > exocytic trafficking > secretory vesicle trafficking > ECHIDNA-YIP trafficking complex (8):
TAR362G0444, TAR362G0946, TAR365G0117, TAR383G0562, TAR626G1505, TAR633G0103, TAR633G1303, TAR636G1598
